# Phytohormone action > signalling peptides > NCRP (non-cysteine-rich-peptide) category > IMA/FEP-peptide activity

Organism: Aegilops tauschii
Source: MapMan bin assignment (PLAZA 5.0)

Phytohormone action > signalling peptides > NCRP (non-cysteine-rich-peptide) category > IMA/FEP-peptide activity > IMA/FEP precursor polypeptide (1):
- AET3Gv20151200

Identifier: 11.10.1.11
Parent bin: Phytohormone action > signalling peptides > NCRP (non-cysteine-rich-peptide) category
Child terms with annotated genes: Phytohormone action > signalling peptides > NCRP (non-cysteine-rich-peptide) category > IMA/FEP-peptide activity > IMA/FEP precursor polypeptide (1)
